# Ift70b
Organism: Mus musculus (translated from human by orthology)
Evidence: text mining, prediction, high-throughput screens or automatic expansion of pathway diagrams; not curated as such by hand
Identifier: Q9CY00
Protein name: Intraflagellar transport protein 70B

Text-mined or predicted regulation:
Transcription factors without a cited paper, each regulates transcription of Ift70b: Cebpa, Ets1, Fos, Hnf4a, Stat1 [PAZAR, DoRothEA confidence D]; Foxj2 [ReMap, DoRothEA confidence D]; Rfx2 [HOCOMOCO, JASPAR, ReMap, DoRothEA confidence C]; Thap11 [HOCOMOCO, ReMap, DoRothEA confidence C]